L-phenylalanine degradation in Rhodosalinus halophilus

Class: Amino-acid degradation. Proteins placed by automatic annotation (unreviewed entries).

Other members. Genes: fahA (DRV85_05630, A0A365UAM3)
